AGORA2 Lachnospiraceae nov ERR2221344: Transport, extracellular (part 2 of 2)
Organism: Lachnospiraceae nov ERR2221344
120 reactions and 178 genes.
Reactions are grouped by the subsystem they have in other AGORA2 strains.

57. Glycyl-L-glutamine transport via ABC system
   ATP [cytoplasm] + Glycyl-L-glutamine [extracellular] + H2O [cytoplasm] => ADP [cytoplasm] + Glycyl-L-glutamine [cytoplasm] + H+ [cytoplasm] + phosphate [cytoplasm]
   Genes: ERR2221344.contigs.RAST.CDS.2236 or ERR2221344.contigs.RAST.CDS.4962 or ERR2221344.contigs.RAST.CDS.958 or ERR2221344.contigs.RAST.CDS.3868 or ERR2221344.contigs.RAST.CDS.191 or ERR2221344.contigs.RAST.CDS.1324 or ERR2221344.contigs.RAST.CDS.3623 or ERR2221344.contigs.RAST.CDS.717 or ERR2221344.contigs.RAST.CDS.3330 or ERR2221344.contigs.RAST.CDS.1986 or ERR2221344.contigs.RAST.CDS.193 or ERR2221344.contigs.RAST.CDS.1322 or ERR2221344.contigs.RAST.CDS.1871 or ERR2221344.contigs.RAST.CDS.1985 or ERR2221344.contigs.RAST.CDS.959 or ERR2221344.contigs.RAST.CDS.3622 or ERR2221344.contigs.RAST.CDS.192 or ERR2221344.contigs.RAST.CDS.1323 or ERR2221344.contigs.RAST.CDS.3331 or ERR2221344.contigs.RAST.CDS.4961 or ERR2221344.contigs.RAST.CDS.3867 or ERR2221344.contigs.RAST.CDS.2490 or ERR2221344.contigs.RAST.CDS.2239 or ERR2221344.contigs.RAST.CDS.4963 or ERR2221344.contigs.RAST.CDS.1982 or ERR2221344.contigs.RAST.CDS.721 or ERR2221344.contigs.RAST.CDS.190 or ERR2221344.contigs.RAST.CDS.3329 or ERR2221344.contigs.RAST.CDS.3079 or ERR2221344.contigs.RAST.CDS.1320

58. Glycyl-L-glutamate transport via ABC system
   ATP [cytoplasm] + Glycyl-L-glutamate [extracellular] + H2O [cytoplasm] => ADP [cytoplasm] + Glycyl-L-glutamate [cytoplasm] + H+ [cytoplasm] + phosphate [cytoplasm]
   Genes: ERR2221344.contigs.RAST.CDS.717 or ERR2221344.contigs.RAST.CDS.3623 or ERR2221344.contigs.RAST.CDS.3330 or ERR2221344.contigs.RAST.CDS.1986 or ERR2221344.contigs.RAST.CDS.2236 or ERR2221344.contigs.RAST.CDS.4962 or ERR2221344.contigs.RAST.CDS.958 or ERR2221344.contigs.RAST.CDS.3868 or ERR2221344.contigs.RAST.CDS.1324 or ERR2221344.contigs.RAST.CDS.191 or ERR2221344.contigs.RAST.CDS.1322 or ERR2221344.contigs.RAST.CDS.193 or ERR2221344.contigs.RAST.CDS.1323 or ERR2221344.contigs.RAST.CDS.4961 or ERR2221344.contigs.RAST.CDS.3331 or ERR2221344.contigs.RAST.CDS.3867 or ERR2221344.contigs.RAST.CDS.1871 or ERR2221344.contigs.RAST.CDS.1985 or ERR2221344.contigs.RAST.CDS.959 or ERR2221344.contigs.RAST.CDS.3622 or ERR2221344.contigs.RAST.CDS.192 or ERR2221344.contigs.RAST.CDS.2490 or ERR2221344.contigs.RAST.CDS.3079 or ERR2221344.contigs.RAST.CDS.1320 or ERR2221344.contigs.RAST.CDS.3329 or ERR2221344.contigs.RAST.CDS.721 or ERR2221344.contigs.RAST.CDS.190 or ERR2221344.contigs.RAST.CDS.2239 or ERR2221344.contigs.RAST.CDS.1982 or ERR2221344.contigs.RAST.CDS.4963

59. Transport of Glycylleucine by the Apical Pept1 Amino Acid Transporters
   Glycylleucine [extracellular] + H+ [extracellular] => Glycylleucine [cytoplasm] + H+ [cytoplasm]
   Genes: ERR2221344.contigs.RAST.CDS.717 or ERR2221344.contigs.RAST.CDS.3623 or ERR2221344.contigs.RAST.CDS.1986 or ERR2221344.contigs.RAST.CDS.3330 or ERR2221344.contigs.RAST.CDS.4962 or ERR2221344.contigs.RAST.CDS.958 or ERR2221344.contigs.RAST.CDS.2236 or ERR2221344.contigs.RAST.CDS.3868 or ERR2221344.contigs.RAST.CDS.1324 or ERR2221344.contigs.RAST.CDS.191 or ERR2221344.contigs.RAST.CDS.193 or ERR2221344.contigs.RAST.CDS.1322 or ERR2221344.contigs.RAST.CDS.3867 or ERR2221344.contigs.RAST.CDS.3331 or ERR2221344.contigs.RAST.CDS.4961 or ERR2221344.contigs.RAST.CDS.1323 or ERR2221344.contigs.RAST.CDS.3622 or ERR2221344.contigs.RAST.CDS.192 or ERR2221344.contigs.RAST.CDS.1985 or ERR2221344.contigs.RAST.CDS.959 or ERR2221344.contigs.RAST.CDS.1871 or ERR2221344.contigs.RAST.CDS.2490 or ERR2221344.contigs.RAST.CDS.2239 or ERR2221344.contigs.RAST.CDS.1982 or ERR2221344.contigs.RAST.CDS.4963 or ERR2221344.contigs.RAST.CDS.721 or ERR2221344.contigs.RAST.CDS.190 or ERR2221344.contigs.RAST.CDS.3329 or ERR2221344.contigs.RAST.CDS.3079 or ERR2221344.contigs.RAST.CDS.1320

60. Glycyl-L-methionine transport via ABC system
   ATP [cytoplasm] + Glycyl-L-methionine [extracellular] + H2O [cytoplasm] => ADP [cytoplasm] + Glycyl-L-methionine [cytoplasm] + H+ [cytoplasm] + phosphate [cytoplasm]
   Genes: ERR2221344.contigs.RAST.CDS.3868 or ERR2221344.contigs.RAST.CDS.191 or ERR2221344.contigs.RAST.CDS.1324 or ERR2221344.contigs.RAST.CDS.4962 or ERR2221344.contigs.RAST.CDS.958 or ERR2221344.contigs.RAST.CDS.2236 or ERR2221344.contigs.RAST.CDS.3623 or ERR2221344.contigs.RAST.CDS.717 or ERR2221344.contigs.RAST.CDS.3330 or ERR2221344.contigs.RAST.CDS.1986 or ERR2221344.contigs.RAST.CDS.193 or ERR2221344.contigs.RAST.CDS.1322 or ERR2221344.contigs.RAST.CDS.1871 or ERR2221344.contigs.RAST.CDS.192 or ERR2221344.contigs.RAST.CDS.3622 or ERR2221344.contigs.RAST.CDS.1985 or ERR2221344.contigs.RAST.CDS.959 or ERR2221344.contigs.RAST.CDS.4961 or ERR2221344.contigs.RAST.CDS.3331 or ERR2221344.contigs.RAST.CDS.1323 or ERR2221344.contigs.RAST.CDS.3867 or ERR2221344.contigs.RAST.CDS.2490 or ERR2221344.contigs.RAST.CDS.3079 or ERR2221344.contigs.RAST.CDS.1320 or ERR2221344.contigs.RAST.CDS.3329 or ERR2221344.contigs.RAST.CDS.721 or ERR2221344.contigs.RAST.CDS.190 or ERR2221344.contigs.RAST.CDS.2239 or ERR2221344.contigs.RAST.CDS.1982 or ERR2221344.contigs.RAST.CDS.4963

61. Glycyl-L-phenylalanine transport via ABC system
   ATP [cytoplasm] + Glycylphenylalanine [extracellular] + H2O [cytoplasm] => ADP [cytoplasm] + Glycylphenylalanine [cytoplasm] + H+ [cytoplasm] + phosphate [cytoplasm]
   Genes: ERR2221344.contigs.RAST.CDS.3623 or ERR2221344.contigs.RAST.CDS.717 or ERR2221344.contigs.RAST.CDS.1986 or ERR2221344.contigs.RAST.CDS.3330 or ERR2221344.contigs.RAST.CDS.4962 or ERR2221344.contigs.RAST.CDS.958 or ERR2221344.contigs.RAST.CDS.2236 or ERR2221344.contigs.RAST.CDS.3868 or ERR2221344.contigs.RAST.CDS.191 or ERR2221344.contigs.RAST.CDS.1324 or ERR2221344.contigs.RAST.CDS.1322 or ERR2221344.contigs.RAST.CDS.193 or ERR2221344.contigs.RAST.CDS.3867 or ERR2221344.contigs.RAST.CDS.1323 or ERR2221344.contigs.RAST.CDS.3331 or ERR2221344.contigs.RAST.CDS.4961 or ERR2221344.contigs.RAST.CDS.1985 or ERR2221344.contigs.RAST.CDS.959 or ERR2221344.contigs.RAST.CDS.192 or ERR2221344.contigs.RAST.CDS.3622 or ERR2221344.contigs.RAST.CDS.1871 or ERR2221344.contigs.RAST.CDS.2490 or ERR2221344.contigs.RAST.CDS.190 or ERR2221344.contigs.RAST.CDS.721 or ERR2221344.contigs.RAST.CDS.4963 or ERR2221344.contigs.RAST.CDS.1982 or ERR2221344.contigs.RAST.CDS.2239 or ERR2221344.contigs.RAST.CDS.1320 or ERR2221344.contigs.RAST.CDS.3079 or ERR2221344.contigs.RAST.CDS.3329

62. Glycyl-L-proline transport via ABC system
   ATP [cytoplasm] + Glycylproline [extracellular] + H2O [cytoplasm] => ADP [cytoplasm] + Glycylproline [cytoplasm] + H+ [cytoplasm] + phosphate [cytoplasm]
   Genes: ERR2221344.contigs.RAST.CDS.3868 or ERR2221344.contigs.RAST.CDS.1324 or ERR2221344.contigs.RAST.CDS.191 or ERR2221344.contigs.RAST.CDS.2236 or ERR2221344.contigs.RAST.CDS.958 or ERR2221344.contigs.RAST.CDS.4962 or ERR2221344.contigs.RAST.CDS.3623 or ERR2221344.contigs.RAST.CDS.717 or ERR2221344.contigs.RAST.CDS.3330 or ERR2221344.contigs.RAST.CDS.1986 or ERR2221344.contigs.RAST.CDS.193 or ERR2221344.contigs.RAST.CDS.1322 or ERR2221344.contigs.RAST.CDS.1871 or ERR2221344.contigs.RAST.CDS.1985 or ERR2221344.contigs.RAST.CDS.959 or ERR2221344.contigs.RAST.CDS.3622 or ERR2221344.contigs.RAST.CDS.192 or ERR2221344.contigs.RAST.CDS.1323 or ERR2221344.contigs.RAST.CDS.4961 or ERR2221344.contigs.RAST.CDS.3331 or ERR2221344.contigs.RAST.CDS.3867 or ERR2221344.contigs.RAST.CDS.2490 or ERR2221344.contigs.RAST.CDS.190 or ERR2221344.contigs.RAST.CDS.721 or ERR2221344.contigs.RAST.CDS.4963 or ERR2221344.contigs.RAST.CDS.1982 or ERR2221344.contigs.RAST.CDS.2239 or ERR2221344.contigs.RAST.CDS.1320 or ERR2221344.contigs.RAST.CDS.3079 or ERR2221344.contigs.RAST.CDS.3329

63. Glycyl-L-tyrosine transport via ABC system
   ATP [cytoplasm] + Glycyl-L-tyrosine [extracellular] + H2O [cytoplasm] => ADP [cytoplasm] + Glycyl-L-tyrosine [cytoplasm] + H+ [cytoplasm] + phosphate [cytoplasm]
   Genes: ERR2221344.contigs.RAST.CDS.3330 or ERR2221344.contigs.RAST.CDS.1986 or ERR2221344.contigs.RAST.CDS.717 or ERR2221344.contigs.RAST.CDS.3623 or ERR2221344.contigs.RAST.CDS.1324 or ERR2221344.contigs.RAST.CDS.191 or ERR2221344.contigs.RAST.CDS.3868 or ERR2221344.contigs.RAST.CDS.2236 or ERR2221344.contigs.RAST.CDS.958 or ERR2221344.contigs.RAST.CDS.4962 or ERR2221344.contigs.RAST.CDS.193 or ERR2221344.contigs.RAST.CDS.1322 or ERR2221344.contigs.RAST.CDS.4961 or ERR2221344.contigs.RAST.CDS.3331 or ERR2221344.contigs.RAST.CDS.1323 or ERR2221344.contigs.RAST.CDS.3867 or ERR2221344.contigs.RAST.CDS.1871 or ERR2221344.contigs.RAST.CDS.192 or ERR2221344.contigs.RAST.CDS.3622 or ERR2221344.contigs.RAST.CDS.959 or ERR2221344.contigs.RAST.CDS.1985 or ERR2221344.contigs.RAST.CDS.2490 or ERR2221344.contigs.RAST.CDS.2239 or ERR2221344.contigs.RAST.CDS.1982 or ERR2221344.contigs.RAST.CDS.4963 or ERR2221344.contigs.RAST.CDS.721 or ERR2221344.contigs.RAST.CDS.190 or ERR2221344.contigs.RAST.CDS.3329 or ERR2221344.contigs.RAST.CDS.3079 or ERR2221344.contigs.RAST.CDS.1320

64. H2O Transport via Diffusion
   H2O [extracellular] <=> H2O [cytoplasm]

65. Heme transport via ABC system, EC 3.6.3.41
   ATP [cytoplasm] + H2O [cytoplasm] + Protoheme [extracellular] => ADP [cytoplasm] + H+ [cytoplasm] + Protoheme [cytoplasm] + phosphate [cytoplasm]

66. Mercury (Hg+2) ABC transporter
   ATP [cytoplasm] + H2O [cytoplasm] + Hg2+ [cytoplasm] => ADP [cytoplasm] + H+ [cytoplasm] + Hg2+ [extracellular] + phosphate [cytoplasm]
   Genes: ERR2221344.contigs.RAST.CDS.2417 or ERR2221344.contigs.RAST.CDS.688 or ERR2221344.contigs.RAST.CDS.2672 or ERR2221344.contigs.RAST.CDS.3382 or ERR2221344.contigs.RAST.CDS.1393

67. L-histidine transport via ABC system, EC 3.6.3.21
   ATP [cytoplasm] + H2O [cytoplasm] + L-histidine [extracellular] => ADP [cytoplasm] + H+ [cytoplasm] + L-histidine [cytoplasm] + phosphate [cytoplasm]
   Genes: ERR2221344.contigs.RAST.CDS.4131

68. Hypoxanthine Transport
   Hypoxanthine [extracellular] <=> Hypoxanthine [cytoplasm]
   Genes: ERR2221344.contigs.RAST.CDS.2946 or ERR2221344.contigs.RAST.CDS.4663 or ERR2221344.contigs.RAST.CDS.545

69. L-isoleucine transport via ABC system
   ATP [cytoplasm] + H2O [cytoplasm] + L-isoleucine [extracellular] => ADP [cytoplasm] + H+ [cytoplasm] + L-isoleucine [cytoplasm] + phosphate [cytoplasm]
   Genes: ERR2221344.contigs.RAST.CDS.3538

70. lactose transport via ABC system (import)
   ATP [cytoplasm] + H2O [cytoplasm] + Lactose [extracellular] => ADP [cytoplasm] + H+ [cytoplasm] + Lactose [cytoplasm] + phosphate [cytoplasm]
   Genes: (ERR2221344.contigs.RAST.CDS.5022 or ERR2221344.contigs.RAST.CDS.3093 or ERR2221344.contigs.RAST.CDS.3070 or ERR2221344.contigs.RAST.CDS.3552) and (ERR2221344.contigs.RAST.CDS.3071 or ERR2221344.contigs.RAST.CDS.5023 or ERR2221344.contigs.RAST.CDS.1550 or ERR2221344.contigs.RAST.CDS.3437 or ERR2221344.contigs.RAST.CDS.3487 or ERR2221344.contigs.RAST.CDS.1692 or ERR2221344.contigs.RAST.CDS.3012 or ERR2221344.contigs.RAST.CDS.3554) and (ERR2221344.contigs.RAST.CDS.3438 or ERR2221344.contigs.RAST.CDS.575 or ERR2221344.contigs.RAST.CDS.1691 or ERR2221344.contigs.RAST.CDS.3072 or ERR2221344.contigs.RAST.CDS.5024 or ERR2221344.contigs.RAST.CDS.3553 or ERR2221344.contigs.RAST.CDS.1551)

71. L-leucine transport via ABC system
   ATP [cytoplasm] + H2O [cytoplasm] + L-leucine [extracellular] => ADP [cytoplasm] + H+ [cytoplasm] + L-leucine [cytoplasm] + phosphate [cytoplasm]
   Genes: ERR2221344.contigs.RAST.CDS.3538

72. L-lysine transport out via proton antiport reversible
   H+ [extracellular] + L-lysine [cytoplasm] <=> H+ [cytoplasm] + L-lysine [extracellular]
   Genes: ERR2221344.contigs.RAST.CDS.2396

73. maltohexaose transport via ABC system
   ATP [cytoplasm] + H2O [cytoplasm] + Maltohexaose [extracellular] => ADP [cytoplasm] + H+ [cytoplasm] + Maltohexaose [cytoplasm] + phosphate [cytoplasm]
   Genes: ERR2221344.contigs.RAST.CDS.2973 or ERR2221344.contigs.RAST.CDS.2667 or ERR2221344.contigs.RAST.CDS.2668 or ERR2221344.contigs.RAST.CDS.3266 or ERR2221344.contigs.RAST.CDS.1105 or ERR2221344.contigs.RAST.CDS.1615 or ERR2221344.contigs.RAST.CDS.2585 or ERR2221344.contigs.RAST.CDS.3486

74. Maltotriose transport via ABC system, EC 3.6.3
   ATP [cytoplasm] + H2O [cytoplasm] + maltotriose [extracellular] => ADP [cytoplasm] + H+ [cytoplasm] + maltotriose [cytoplasm] + phosphate [cytoplasm]
   Genes: ERR2221344.contigs.RAST.CDS.1615 and (ERR2221344.contigs.RAST.CDS.2973 or ERR2221344.contigs.RAST.CDS.2667) and (ERR2221344.contigs.RAST.CDS.2668 or ERR2221344.contigs.RAST.CDS.3266 or ERR2221344.contigs.RAST.CDS.1105) and (ERR2221344.contigs.RAST.CDS.2585 or ERR2221344.contigs.RAST.CDS.3486)

75. maltose transport via ABC system, EC 3.6.3.19
   ATP [cytoplasm] + H2O [cytoplasm] + Maltose [extracellular] => ADP [cytoplasm] + H+ [cytoplasm] + Maltose [cytoplasm] + phosphate [cytoplasm]
   Genes: ERR2221344.contigs.RAST.CDS.1615 or ((ERR2221344.contigs.RAST.CDS.3964 or ERR2221344.contigs.RAST.CDS.2887 or ERR2221344.contigs.RAST.CDS.3566 or ERR2221344.contigs.RAST.CDS.853 or ERR2221344.contigs.RAST.CDS.4241 or ERR2221344.contigs.RAST.CDS.3058 or ERR2221344.contigs.RAST.CDS.1180 or ERR2221344.contigs.RAST.CDS.4052 or ERR2221344.contigs.RAST.CDS.4142 or ERR2221344.contigs.RAST.CDS.3030) and (ERR2221344.contigs.RAST.CDS.4603 or ERR2221344.contigs.RAST.CDS.4116 or ERR2221344.contigs.RAST.CDS.4050 or ERR2221344.contigs.RAST.CDS.4243 or ERR2221344.contigs.RAST.CDS.3060) and (ERR2221344.contigs.RAST.CDS.4242 or ERR2221344.contigs.RAST.CDS.4195 or ERR2221344.contigs.RAST.CDS.4114 or ERR2221344.contigs.RAST.CDS.3059 or ERR2221344.contigs.RAST.CDS.3029 or ERR2221344.contigs.RAST.CDS.2279 or ERR2221344.contigs.RAST.CDS.3963 or ERR2221344.contigs.RAST.CDS.1181 or ERR2221344.contigs.RAST.CDS.3565 or ERR2221344.contigs.RAST.CDS.3035 or ERR2221344.contigs.RAST.CDS.4051 or ERR2221344.contigs.RAST.CDS.3881 or ERR2221344.contigs.RAST.CDS.477)) or ERR2221344.contigs.RAST.CDS.3841 or ((ERR2221344.contigs.RAST.CDS.3012 or ERR2221344.contigs.RAST.CDS.1692 or ERR2221344.contigs.RAST.CDS.3554 or ERR2221344.contigs.RAST.CDS.3071 or ERR2221344.contigs.RAST.CDS.5023 or ERR2221344.contigs.RAST.CDS.1550 or ERR2221344.contigs.RAST.CDS.3437 or ERR2221344.contigs.RAST.CDS.3487) and (ERR2221344.contigs.RAST.CDS.3553 or ERR2221344.contigs.RAST.CDS.5024 or ERR2221344.contigs.RAST.CDS.1551 or ERR2221344.contigs.RAST.CDS.3072 or ERR2221344.contigs.RAST.CDS.1691 or ERR2221344.contigs.RAST.CDS.3438 or ERR2221344.contigs.RAST.CDS.575) and (ERR2221344.contigs.RAST.CDS.3093 or ERR2221344.contigs.RAST.CDS.5022 or ERR2221344.contigs.RAST.CDS.3552 or ERR2221344.contigs.RAST.CDS.3070)) or ((ERR2221344.contigs.RAST.CDS.3486 or ERR2221344.contigs.RAST.CDS.2585) and (ERR2221344.contigs.RAST.CDS.2667 or ERR2221344.contigs.RAST.CDS.2973) and (ERR2221344.contigs.RAST.CDS.2668 or ERR2221344.contigs.RAST.CDS.1105 or ERR2221344.contigs.RAST.CDS.3266))

76. maltose transport via PEP:Pyr PTS
   Maltose [extracellular] + Phosphoenolpyruvate [cytoplasm] => Maltose 6-phosphate [cytoplasm] + Pyruvate [cytoplasm]
   Genes: ERR2221344.contigs.RAST.CDS.1803 and unknown genes

77. D-mannose transport via PEP:Pyr PTS
   D-Mannose [extracellular] + Phosphoenolpyruvate [cytoplasm] => D-Mannose 6-phosphate [cytoplasm] + Pyruvate [cytoplasm]
   Genes: unknown genes and ERR2221344.contigs.RAST.CDS.1803 and unknown gene

78. Melibiose transport in via symport, reversible
   H+ [extracellular] + Melibiose [extracellular] <=> H+ [cytoplasm] + Melibiose [cytoplasm]
   Genes: ERR2221344.contigs.RAST.CDS.634 or ERR2221344.contigs.RAST.CDS.4915 or ERR2221344.contigs.RAST.CDS.4528

79. L-methionyl-L-alanine transport via ABC system
   ATP [cytoplasm] + H2O [cytoplasm] + L-methionyl-L-alanine [extracellular] => ADP [cytoplasm] + H+ [cytoplasm] + L-methionyl-L-alanine [cytoplasm] + phosphate [cytoplasm]
   Genes: ERR2221344.contigs.RAST.CDS.1986 or ERR2221344.contigs.RAST.CDS.3330 or ERR2221344.contigs.RAST.CDS.3623 or ERR2221344.contigs.RAST.CDS.717 or ERR2221344.contigs.RAST.CDS.2236 or ERR2221344.contigs.RAST.CDS.4962 or ERR2221344.contigs.RAST.CDS.958 or ERR2221344.contigs.RAST.CDS.1324 or ERR2221344.contigs.RAST.CDS.191 or ERR2221344.contigs.RAST.CDS.3868 or ERR2221344.contigs.RAST.CDS.193 or ERR2221344.contigs.RAST.CDS.1322 or ERR2221344.contigs.RAST.CDS.4961 or ERR2221344.contigs.RAST.CDS.3331 or ERR2221344.contigs.RAST.CDS.1323 or ERR2221344.contigs.RAST.CDS.3867 or ERR2221344.contigs.RAST.CDS.1871 or ERR2221344.contigs.RAST.CDS.3622 or ERR2221344.contigs.RAST.CDS.192 or ERR2221344.contigs.RAST.CDS.959 or ERR2221344.contigs.RAST.CDS.1985 or ERR2221344.contigs.RAST.CDS.2490 or ERR2221344.contigs.RAST.CDS.721 or ERR2221344.contigs.RAST.CDS.190 or ERR2221344.contigs.RAST.CDS.2239 or ERR2221344.contigs.RAST.CDS.4963 or ERR2221344.contigs.RAST.CDS.1982 or ERR2221344.contigs.RAST.CDS.3079 or ERR2221344.contigs.RAST.CDS.1320 or ERR2221344.contigs.RAST.CDS.3329

80. L-methionine reversible transport via proton symport
   H+ [extracellular] + L-methionine [extracellular] <=> H+ [cytoplasm] + L-methionine [cytoplasm]

81. Menaquinone secretion (menaquinone 7)
   Menaquinone 7 [extracellular] => Menaquinone 7 [cytoplasm]

82. mannitol transport via PEP:Pyr PTS
   D-Mannitol [extracellular] + Phosphoenolpyruvate [cytoplasm] => D-Mannitol 1-phosphate [cytoplasm] + Pyruvate [cytoplasm]
   Genes: unknown genes and ERR2221344.contigs.RAST.CDS.1803 and unknown gene

83. manganese transport in via proton symport
   H+ [extracellular] + Mn2+ [extracellular] => H+ [cytoplasm] + Mn2+ [cytoplasm]

84. Transport of Ammonium ion, EC 3.2.1.18
   Ammonium [extracellular] <=> Ammonium [cytoplasm]

85. nitrate transport via ABC system
   ATP [cytoplasm] + H2O [cytoplasm] + Nitrate [extracellular] => ADP [cytoplasm] + H+ [cytoplasm] + Nitrate [cytoplasm] + phosphate [cytoplasm]
   Genes: ERR2221344.contigs.RAST.CDS.4879

86. O2 transport in via diffusion
   O2 [extracellular] => O2 [cytoplasm]

87. Octadecanoate transport via proton symport
   H+ [extracellular] + octadecanoate (n-C18:0) [extracellular] => H+ [cytoplasm] + octadecanoate (n-C18:0) [cytoplasm]

88. Lead (Pb+2) ABC transporter
   ATP [cytoplasm] + H2O [cytoplasm] + Lead [cytoplasm] => ADP [cytoplasm] + H+ [cytoplasm] + Lead [extracellular] + phosphate [cytoplasm]
   Genes: ERR2221344.contigs.RAST.CDS.688 or ERR2221344.contigs.RAST.CDS.2417 or ERR2221344.contigs.RAST.CDS.3382 or ERR2221344.contigs.RAST.CDS.2672 or ERR2221344.contigs.RAST.CDS.1393

89. L-phenylalanine reversible transport via proton symport
   H+ [extracellular] + L-phenylalanine [extracellular] <=> H+ [cytoplasm] + L-phenylalanine [cytoplasm]

90. phosphate transport via ABC system, EC 3.6.3.27
   ATP [cytoplasm] + H2O [cytoplasm] + phosphate [extracellular] => ADP [cytoplasm] + H+ [cytoplasm] + 2 phosphate [cytoplasm]
   Genes: ERR2221344.contigs.RAST.CDS.4627 and ERR2221344.contigs.RAST.CDS.4630 and ERR2221344.contigs.RAST.CDS.4628 and ERR2221344.contigs.RAST.CDS.4629

91. PIt7ir
   3 Sodium [extracellular] + phosphate [extracellular] => 3 Sodium [cytoplasm] + phosphate [cytoplasm]
   Genes: ERR2221344.contigs.RAST.CDS.2597 or ERR2221344.contigs.RAST.CDS.4357 or ERR2221344.contigs.RAST.CDS.4633

92. Pantothenate sodium symporter
   Sodium [extracellular] + (R)-Pantothenate [extracellular] => Sodium [cytoplasm] + (R)-Pantothenate [cytoplasm]

93. L-proline transport via ABC system
   ATP [cytoplasm] + H2O [cytoplasm] + L-proline [extracellular] => ADP [cytoplasm] + H+ [cytoplasm] + phosphate [cytoplasm] + L-proline [cytoplasm]
   Genes: ERR2221344.contigs.RAST.CDS.4308 or ERR2221344.contigs.RAST.CDS.2997 or ERR2221344.contigs.RAST.CDS.4306

94. Putrescine-ABC transport, EC 3.6.3.31
   ATP [cytoplasm] + H2O [cytoplasm] + Putrescine [extracellular] => ADP [cytoplasm] + H+ [cytoplasm] + phosphate [cytoplasm] + Putrescine [cytoplasm]
   Genes: unknown genes and ERR2221344.contigs.RAST.CDS.2784 and ERR2221344.contigs.RAST.CDS.2783 and (ERR2221344.contigs.RAST.CDS.2452 or ERR2221344.contigs.RAST.CDS.2785)

95. riboflavin transport in via proton symport reversible
   H+ [extracellular] + Riboflavin [extracellular] <=> H+ [cytoplasm] + Riboflavin [cytoplasm]
   Genes: ERR2221344.contigs.RAST.CDS.227

96. salicin transport via PEP:Pyr PTS
   Phosphoenolpyruvate [cytoplasm] + Salicin [extracellular] => Pyruvate [cytoplasm] + Salicin 6-phosphate [cytoplasm]
   Genes: ERR2221344.contigs.RAST.CDS.3247 and ERR2221344.contigs.RAST.CDS.3247 and unknown gene and ERR2221344.contigs.RAST.CDS.3247 and ERR2221344.contigs.RAST.CDS.1803

97. D sorbitol transport via PEPPyr PTS
   Phosphoenolpyruvate [cytoplasm] + D-glucitol [extracellular] => Pyruvate [cytoplasm] + D-Sorbitol 6-phosphate [cytoplasm]
   Genes: unknown genes and ERR2221344.contigs.RAST.CDS.1803

98. L-serine reversible transport via proton symport
   H+ [extracellular] + L-serine [extracellular] <=> H+ [cytoplasm] + L-serine [cytoplasm]

99. Siroheme transport via ABC system
   ATP [cytoplasm] + H2O [cytoplasm] + Siroheme [extracellular] => ADP [cytoplasm] + H+ [cytoplasm] + phosphate [cytoplasm] + Siroheme [cytoplasm]

100. sulfate transport in via proton symport
   H+ [extracellular] + sulfate [extracellular] <=> H+ [cytoplasm] + sulfate [cytoplasm]
   Genes: ERR2221344.contigs.RAST.CDS.796

101. spermidine transport via ABC system, EC 3.6.3.31
   ATP [cytoplasm] + H2O [cytoplasm] + Spermidine [extracellular] => ADP [cytoplasm] + H+ [cytoplasm] + phosphate [cytoplasm] + Spermidine [cytoplasm]
   Genes: (ERR2221344.contigs.RAST.CDS.2785 or ERR2221344.contigs.RAST.CDS.2452) and ERR2221344.contigs.RAST.CDS.2783 and unknown genes and ERR2221344.contigs.RAST.CDS.2784 and unknown gene

102. succinate transport via proton symport
   H+ [extracellular] + Succinate [extracellular] <=> H+ [cytoplasm] + Succinate [cytoplasm]

103. sucrose transport via PEP:Pyr PTS, EC 2.7.1.69
   Phosphoenolpyruvate [cytoplasm] + Sucrose [extracellular] => Pyruvate [cytoplasm] + Sucrose 6-phosphate [cytoplasm]
   Genes: ERR2221344.contigs.RAST.CDS.1803 and unknown genes

104. sulfate transport via ABC system, EC 3.6.3.25
   ATP [cytoplasm] + H2O [cytoplasm] + sulfate [extracellular] => ADP [cytoplasm] + H+ [cytoplasm] + phosphate [cytoplasm] + sulfate [cytoplasm]
   Genes: unknown genes and ERR2221344.contigs.RAST.CDS.954

105. taurine transport via ABC system, EC 3.6.3.36
   ATP [cytoplasm] + H2O [cytoplasm] + Taurine [extracellular] => ADP [cytoplasm] + H+ [cytoplasm] + phosphate [cytoplasm] + Taurine [cytoplasm]
   Genes: ERR2221344.contigs.RAST.CDS.4879

106. thiamine transport via ABC system
   ATP [cytoplasm] + H2O [cytoplasm] + Thiamin [extracellular] => ADP [cytoplasm] + H+ [cytoplasm] + phosphate [cytoplasm] + Thiamin [cytoplasm]

107. trehalose transport via PEP:Pyr PTS, EC 2.7.1.69
   Phosphoenolpyruvate [cytoplasm] + Trehalose [extracellular] => Pyruvate [cytoplasm] + alpha,alpha-Trehalose 6-phosphate [cytoplasm]
   Genes: unknown genes and ERR2221344.contigs.RAST.CDS.1803

108. thiosulfate transport via ABC system, EC 3.6.3.25
   ATP [cytoplasm] + H2O [cytoplasm] + thiosulfate(2-) [extracellular] => ADP [cytoplasm] + H+ [cytoplasm] + phosphate [cytoplasm] + thiosulfate(2-) [cytoplasm]
   Genes: ERR2221344.contigs.RAST.CDS.954

109. L-tyrosine reversible transport via proton symport
   H+ [extracellular] + L-tyrosine [extracellular] <=> H+ [cytoplasm] + L-tyrosine [cytoplasm]

110. uracil transport in via proton symport reversible
   H+ [extracellular] + uracil [extracellular] <=> H+ [cytoplasm] + uracil [cytoplasm]
   Genes: ERR2221344.contigs.RAST.CDS.1066

111. L-valine transport via ABC system
   ATP [cytoplasm] + H2O [cytoplasm] + L-valine [extracellular] => ADP [cytoplasm] + H+ [cytoplasm] + phosphate [cytoplasm] + L-valine [cytoplasm]
   Genes: ERR2221344.contigs.RAST.CDS.3538

112. D-Xylose Reversible Transport
   aldehydo-D-xylose [extracellular] <=> aldehydo-D-xylose [cytoplasm]
   Genes: ERR2221344.contigs.RAST.CDS.4462 or ERR2221344.contigs.RAST.CDS.3302

113. Y+Lat2 Utilized Transport
   L-arginine [extracellular] + Ornithine [cytoplasm] <=> L-arginine [cytoplasm] + Ornithine [extracellular]
   Genes: ERR2221344.contigs.RAST.CDS.1055 or ERR2221344.contigs.RAST.CDS.867

114. Major Facilitator(MFS) TCDB:2.A.1.14.6
   Chloride [extracellular] <=> Chloride [cytoplasm]
   Genes: ERR2221344.contigs.RAST.CDS.2794

115. Copper transport via ABC system, EC 3.6.3.4
   ATP [cytoplasm] + Cu2+ [extracellular] + H2O [cytoplasm] => ADP [cytoplasm] + Cu2+ [cytoplasm] + H+ [cytoplasm] + phosphate [cytoplasm]
   Genes: ERR2221344.contigs.RAST.CDS.3382 or ERR2221344.contigs.RAST.CDS.2672 or ERR2221344.contigs.RAST.CDS.1393 or ERR2221344.contigs.RAST.CDS.688 or ERR2221344.contigs.RAST.CDS.2417

116. Copper export via ATPase, EC 3.6.3, 3.6.3.4
   ATP [cytoplasm] + Cu2+ [cytoplasm] + H2O [cytoplasm] => ADP [cytoplasm] + Cu2+ [extracellular] + H+ [cytoplasm] + phosphate [cytoplasm]
   Genes: ERR2221344.contigs.RAST.CDS.688 or ERR2221344.contigs.RAST.CDS.2417 or ERR2221344.contigs.RAST.CDS.1393 or ERR2221344.contigs.RAST.CDS.3382 or ERR2221344.contigs.RAST.CDS.2672

117. magnesium transport via ABC system, EC 3.6.3.2
   ATP [cytoplasm] + H2O [cytoplasm] + magnesium [extracellular] => ADP [cytoplasm] + H+ [cytoplasm] + magnesium [cytoplasm] + phosphate [cytoplasm]

118. magnesium transport in/out via permease (no H+)
   magnesium [cytoplasm] <=> magnesium [extracellular]
   Genes: ERR2221344.contigs.RAST.CDS.2790 or ERR2221344.contigs.RAST.CDS.1265

119. D-ribose transport out via ABC system
   ATP [cytoplasm] + H2O [cytoplasm] + D-ribose [cytoplasm] => ADP [cytoplasm] + H+ [cytoplasm] + phosphate [cytoplasm] + D-ribose [extracellular]
   Genes: (ERR2221344.contigs.RAST.CDS.4207 or ERR2221344.contigs.RAST.CDS.4668 or ERR2221344.contigs.RAST.CDS.1705 or ERR2221344.contigs.RAST.CDS.313 or ERR2221344.contigs.RAST.CDS.552 or ERR2221344.contigs.RAST.CDS.3785 or ERR2221344.contigs.RAST.CDS.594 or ERR2221344.contigs.RAST.CDS.2367) and (ERR2221344.contigs.RAST.CDS.2369 or ERR2221344.contigs.RAST.CDS.553 or ERR2221344.contigs.RAST.CDS.2368 or ERR2221344.contigs.RAST.CDS.312) and unknown gene and ERR2221344.contigs.RAST.CDS.591

120. D-ribose transport via ABC system, EC 3.6.3.17
   ATP [cytoplasm] + H2O [cytoplasm] + D-ribose [extracellular] => ADP [cytoplasm] + H+ [cytoplasm] + phosphate [cytoplasm] + D-ribose [cytoplasm]
   Genes: unknown gene and (ERR2221344.contigs.RAST.CDS.2368 or ERR2221344.contigs.RAST.CDS.2369 or ERR2221344.contigs.RAST.CDS.553 or ERR2221344.contigs.RAST.CDS.312) and (ERR2221344.contigs.RAST.CDS.1705 or ERR2221344.contigs.RAST.CDS.552 or ERR2221344.contigs.RAST.CDS.313 or ERR2221344.contigs.RAST.CDS.4207 or ERR2221344.contigs.RAST.CDS.4668 or ERR2221344.contigs.RAST.CDS.2367 or ERR2221344.contigs.RAST.CDS.594 or ERR2221344.contigs.RAST.CDS.3785) and ERR2221344.contigs.RAST.CDS.591